Fatty acid beta-oxidation in Viridothelium virens

Class: Lipid metabolism. Proteins placed by automatic annotation (unreviewed entries).

Member: enoyl-CoA hydratase 2 (EC 4.2.1.119); (3R)-hydroxyacyl-CoA dehydrogenase (EC 1.1.1.n12). Genes: EV356DRAFT_536234 (A0A6A6GY05)
  a (3R)-3-hydroxyacyl-CoA = a (2E)-enoyl-CoA + H2O [RHEA:26526]
  a (3R)-3-hydroxyacyl-CoA + NAD(+) = a 3-oxoacyl-CoA + NADH + H(+) [RHEA:32711]
Other members. Genes: EV356DRAFT_565670 (A0A6A6HE89), EV356DRAFT_338577 (A0A6A6HKW2)
